Selenocysteinyl-tRNA(Sec) biosynthesis in Litorilituus sediminis

Class: Aminoacyl-tRNA biosynthesis. Proteins placed by automatic annotation (unreviewed entries).

Sub-pathway: L-seryl-tRNA(Sec) from L-serine and tRNA(Sec)
Step 1 of 1: serine--tRNA ligase (EC 6.1.1.11). Genes: serS (EMK97_02340, A0A4P6P0Y1)
  tRNA(Sec) + L-serine + ATP = L-seryl-tRNA(Sec) + AMP + diphosphate + H(+) [RHEA:42580]
  tRNA(Ser) + L-serine + ATP = L-seryl-tRNA(Ser) + AMP + diphosphate + H(+) [RHEA:12292]
